Organism: [Phormidium] sp. ETS-05, genome GCF_016446395.1 (Cyanobacteriota); 9 of 18 orthologous groups of one pathway present.

- GpsA, Glycerol-3-phosphate dehydrogenase (COG0240; EC 1.1.1.94): HEQ85_RS04970 (WP_199248560.1, 305 aa)
- GldA, Glycerol dehydrogenase (COG0371; EC 1.1.1.6): HEQ85_RS00665 (WP_199247872.1, 385 aa)
- LldD, Isopentenyl-diphosphate delta-isomerase (COG1304; EC 5.3.3.2): HEQ85_RS08095 (WP_199249069.1, 350 aa)
- IspA, Geranylgeranyl pyrophosphate synthase (COG0142; EC 2.5.1.10): HEQ85_RS04805 (WP_199248530.1, 323 aa), HEQ85_RS17455 (WP_199245821.1, 311 aa)
- IspD, 2-C-methyl-D-erythritol 4-phosphate cytidylyltransferase (COG1211; EC 2.7.7.60): HEQ85_RS06425 (WP_199250241.1, 244 aa)
- IspE, 4-diphosphocytidyl-2-C-methyl-D-erythritol 2-phosphate synthase (COG1947; EC 2.7.1.148): HEQ85_RS11720 (WP_199249766.1, 315 aa)
- IspF, 2-C-methyl-D-erythritol 2,4-cyclodiphosphate synthase (COG0245; EC 4.6.1.12): HEQ85_RS15765 (WP_199245446.1, 159 aa)
- IspG, 4-hydroxy-3-methylbut-2-enyl diphosphate synthase IspG/GcpE (COG0821; EC 1.17.7.1;EC 1.17.7.3): HEQ85_RS26650 (WP_199250673.1, 408 aa)
- IspH, 4-Hydroxy-3-methylbut-2-enyl diphosphate reductase IspH (COG0761; EC 1.17.7.4): HEQ85_RS01005 (WP_199250107.1, 402 aa)
Not found in this genome: GlpA (COG0578), DAK1 (COG2376), PksG (COG3425), HMG1 (COG1257), ERG12 (COG1577), ERG8 (COG3890), MVD1 (COG3407), Idi (COG1443), Dxr (COG0743)

Pathway or system: Isoprenoid biosynthesis.
